AGORA2 Methanomassiliicoccus luminyensis B10: Cell wall biosynthesis
Organism: Methanomassiliicoccus luminyensis B10
21 reactions and 7 genes.
Reactions are grouped by the subsystem they have in other AGORA2 strains.

1. Ethanolamine ammonia-lyase, EC 4.3.1.7
   Ethanolamine → Acetaldehyde + Ammonium  (cytoplasm)
   Genes: g.223963.CDS.829

2. Ethanolamine phosphorylase, EC 4.99.1.-
   Ethanolamine + phosphate → (2-Aminoethyl)phosphonate + Hydrogen peroxide  (cytoplasm)
   Genes: g.223963.CDS.491

3. glucosamine-1-phosphate N-acetyltransferase, EC 2.3.1.157
   Acetyl-CoA + D-Glucosamine 1-phosphate → N-Acetyl-D-glucosamine 1-phosphate + CoA + H+  (cytoplasm)

4. glutamine synthetase (uaaAgld), EC 6.3.1.2
   ATP + Ammonium + Undecaprenyl-diphospho-N-acetylmuramoyl-(N-acetylglucosamine)-L-alanyl-D-glutamyl-L-lysyl-D-alanyl-D-alanine → ADP + H+ + phosphate + Undecaprenyl-diphospho-N-acetylmuramoyl-(N-acetylglucosamine)-L-alanyl-D-glutaminyl-L-lysyl-D-alanyl-D-alanine  (cytoplasm)
   Genes: g.223963.CDS.1346 or g.223963.CDS.1699

5. glutamine synthetase (uaaGgla), EC 6.3.1.2
   ATP + Ammonium + Undecaprenyl-diphospho-N-acetylmuramoyl-(N-acetylglucosamine)-L-alanyl-gamma-D-glutamyl-L-lysyl-D-alanyl-D-alanine → ADP + H+ + phosphate + Undecaprenyl-diphospho-N-acetylmuramoyl-(N-acetylglucosamine)-L-alanyl-D-isoglutaminyl-L-lysyl-D-alanyl-D-alanine  (cytoplasm)
   Genes: g.223963.CDS.1346 or g.223963.CDS.1699

6. phosphoglucosamine mutase, EC 5.4.2.10
   D-Glucosamine 1-phosphate ⇌ D-Glucosamine 6-phosphate  (cytoplasm)
   Genes: g.223963.CDS.1326

7. DTDP-4-Dehydrorhamnose 3, 5-Epimerase, EC 5.1.3.13
   dTDP-4-dehydro-6-deoxy-alpha-D-glucose(2-) → dTDP-4-dehydro-6-deoxy-L-mannose(2-)  (cytoplasm)

8. Teichoic acid D-alanine substituted export
   Peptidoglycan polymer (n-1 subunits) + Prenol-45n teichoic acid-alanine substituted ⇌ glycerol teichoic acid (n=45), linked, D-ala substituted + Undecaprenyl phosphate  (cytoplasm)
   Genes: unknown gene and g.223963.CDS.144

9. phospho-N-acetylmuramoyl-pentapeptide-transferase (meso-2,6-diaminopimelate), EC 2.7.8.13
   Undecaprenyl phosphate + UDP-N-acetylmuramoyl-L-alanyl-D-glutamyl-meso-2,6-diaminopimeloyl-D-alanyl-D-alanine → Undecaprenyl-diphospho-N-acetylmuramoyl-L-alanyl-D-glutamyl-meso-2,6-diaminopimeloyl-D-alanyl-D-alanine + UMP  (cytoplasm)

10. UDP-N-acetylglucosamine-N-acetylmuramyl-(pentapeptide)pyrophosphoryl-undecaprenol N-acetylglucosamine transferase, EC 2.4.1.227
   UDP-N-acetyl-alpha-D-glucosamine(2-) + Undecaprenyl-diphospho-N-acetylmuramoyl-L-alanyl-D-glutamyl-meso-2,6-diaminopimeloyl-D-alanyl-D-alanine → H+ + Undecaprenyl-diphospho-N-acetylmuramoyl-(N-acetylglucosamine)-L-ala-D-glu-meso-2,6-diaminopimeloyl-D-ala-D-ala + UDP  (cytoplasm)

11. glutamine synthetase (uaagmda), EC 6.3.1.2
   ATP + Ammonium + Undecaprenyl-diphospho-N-acetylmuramoyl-(N-acetylglucosamine)-L-ala-D-glu-meso-2,6-diaminopimeloyl-D-ala-D-ala → ADP + H+ + phosphate + Undecaprenyl-diphospho-N-acetylmuramoyl-(N-acetylglucosamine)-L-alanyl-D-glutaminyl-meso-2,6-diaminopimeloyl-D-alanyl-D-alanine  (cytoplasm)
   Genes: g.223963.CDS.1699 or g.223963.CDS.1346

12. Peptidoglycan subunit synthesis
   Peptidoglycan polymer (n-1 subunits) + H+ + Undecaprenyl-diphospho-N-acetylmuramoyl-(N-acetylglucosamine)-L-ala-D-glu-meso-2,6-diaminopimeloyl-D-ala-D-ala → Peptidoglycan polymer (n subunits) + CO2 + Undecaprenyl diphosphate  (cytoplasm)

13. undecaprenyl-diphosphatase, EC 3.6.1.27
   H2O + Undecaprenyl diphosphate → H+ + phosphate + Undecaprenyl phosphate  (cytoplasm)

14. Teichoic acid glucose substituted export
   Peptidoglycan polymer (n-1 subunits) + Prenol-45n teichoic acid-glucose substituted ⇌ glycerol teichoic acid (n=45), linked, glucose substituted + Undecaprenyl phosphate  (cytoplasm)
   Genes: g.223963.CDS.144 and unknown gene

15. Teichoic acid unsubstituted export
   Peptidoglycan polymer (n-1 subunits) + Prenol-45n teichoic acid ⇌ glycerol teichoic acid (n=45), linked, unsubstituted + Undecaprenyl phosphate  (cytoplasm)
   Genes: g.223963.CDS.144 and unknown gene

16. UDP-N-acetylenolpyruvoylglucosamine reductase, EC 1.1.1.158
   H+ + NADPH + UDP-N-acetyl-3-O-(1-carboxyvinyl)-D-glucosamine → NADP+ + UDP-N-acetylmuramate  (cytoplasm)

17. UDP-N-acetylmuramoyl-L-alanine synthetase, EC 6.3.2.8
   L-alanine + ATP + UDP-N-acetylmuramate → ADP + H+ + phosphate + UDP-N-acetylmuramoyl-L-alanine  (cytoplasm)

18. UDP-N-acetylmuramoyl-L-alanyl-D-glutamate synthetase, EC 6.3.2.9
   ATP + D-Glutamate + UDP-N-acetylmuramoyl-L-alanine → ADP + H+ + phosphate + UDP-N-acetylmuramoyl-L-alanyl-D-glutamate  (cytoplasm)

19. UDP-N-acetylmuramoyl-L-alanyl-D-glutamyl-meso-2,6-diaminopimelate synthetase, EC 6.3.2.13
   meso-2,6-Diaminoheptanedioate + ATP + UDP-N-acetylmuramoyl-L-alanyl-D-glutamate → ADP + H+ + phosphate + UDP-N-acetylmuramoyl-L-alanyl-D-gamma-glutamyl-meso-2,6-diaminopimelate  (cytoplasm)

20. UDP-N-acetylmuramoyl-L-alanyl-D-glutamyl-meso-2,6-diaminopimeloyl-D-alanyl-D-alanine synthetase, EC 6.3.2.15
   D-Alanyl-D-alanine + ATP + UDP-N-acetylmuramoyl-L-alanyl-D-gamma-glutamyl-meso-2,6-diaminopimelate → ADP + H+ + phosphate + UDP-N-acetylmuramoyl-L-alanyl-D-glutamyl-meso-2,6-diaminopimeloyl-D-alanyl-D-alanine  (cytoplasm)

21. Undecaprenyl diphosphate synthase, EC 2.5.1.31
   Farnesyl diphosphate + 8 Isopentenyl diphosphate → 8 Diphosphate + Undecaprenyl diphosphate  (cytoplasm)
   Genes: g.223963.CDS.511